A KEGG organism pathway
Organism: Xenorhabdus griffiniae (Prokaryotes > Bacteria > Enterobacteria > Xenorhabdus)
Genes are placed on KEGG's reference pathway by orthology. The organism may not use every step.
Only part of this genome's gene assignments is listed here.

Reactions
  Maleic acid <=> Fumarate (R01087, EC 5.2.1.1). Catalysed by maleate isomerase: QL128_02900.
  Nicotinate D-ribonucleotide <=> Deamino-NAD+. ATP + Nicotinate D-ribonucleotide <=> Diphosphate + Deamino-NAD+ (R03005, EC 2.7.7.1, 2.7.7.18). Catalysed by nicotinate-nucleotide adenylyltransferase: nadD (QL128_14030); HTH-type transcriptional regulator, transcriptional repressor of NAD biosynthesis genes: nadR (QL128_17365).
  Deamino-NAD+ => NAD+. ATP + Deamino-NAD+ + L-Glutamine + H2O <=> AMP + Diphosphate + NAD+ + L-Glutamate (R00257, EC 6.3.5.1). Catalysed by NAD+ synthase (glutamine-hydrolysing): QL128_05335.
  Succinate semialdehyde => Succinate. Succinate semialdehyde + NAD+ + H2O <=> Succinate + NADH + H+ (R00713, EC 1.2.1.16). Catalysed by succinate-semialdehyde dehydrogenase / glutarate-semialdehyde dehydrogenase: QL128_15705.
  Succinate semialdehyde => Succinate. Succinate semialdehyde + NADP+ + H2O <=> Succinate + NADPH + H+ (R00714, EC 1.2.1.16, 1.2.1.79). Catalysed by succinate-semialdehyde dehydrogenase / glutarate-semialdehyde dehydrogenase: QL128_15705.
  Nicotinate D-ribonucleotide <=> Nicotinate. Nicotinate D-ribonucleotide + Diphosphate + ADP + Orthophosphate <=> Nicotinate + 5-Phospho-alpha-D-ribose 1-diphosphate + ATP + H2O + H+ (R01724, EC 6.3.4.21). Catalysed by nicotinate phosphoribosyltransferase: pncB (QL128_12540).
  Nicotinate D-ribonucleotide => Nicotinate D-ribonucleoside. Nicotinate D-ribonucleotide + H2O <=> Nicotinate D-ribonucleoside + Orthophosphate (R03346, EC 3.1.3.5). Catalysed by 5'/3'-nucleotidase: surE (QL128_03770); 5'-nucleotidase / UDP-sugar diphosphatase: ushA (QL128_16530).
  Nicotinate D-ribonucleoside <=> Nicotinate. Nicotinate D-ribonucleoside + Orthophosphate <=> Nicotinate + alpha-D-Ribose 1-phosphate + H+ (R02295, EC 2.4.2.1). Catalysed by purine-nucleoside phosphorylase: deoD (QL128_17585).
  Deamino-NAD+ => Nicotinate D-ribonucleotide. Deamino-NAD+ + H2O <=> AMP + Nicotinate D-ribonucleotide (R03004, EC 3.6.1.22, 3.6.1.9). Catalysed by NAD+ diphosphatase: nudC (QL128_01815); nucleoside triphosphate diphosphatase: mazG (QL128_04255).
  Nicotinamide => Nicotinate. Nicotinamide + H2O <=> Nicotinate + Ammonia (R01268, EC 3.5.1.19). Catalysed by nicotinamidase/pyrazinamidase: pncA (QL128_09740).
  NAD+ => Nicotinamide D-ribonucleotide. NAD+ + H2O <=> AMP + Nicotinamide D-ribonucleotide (R00103, EC 3.6.1.22, 3.6.1.9). Catalysed by NAD+ diphosphatase: nudC; nucleoside triphosphate diphosphatase: mazG.
  Nicotinamide D-ribonucleotide <=> NAD+. ATP + Nicotinamide D-ribonucleotide <=> Diphosphate + NAD+ (R00137, EC 2.7.7.1, 2.7.7.18). Catalysed by nicotinate-nucleotide adenylyltransferase: nadD; HTH-type transcriptional regulator, transcriptional repressor of NAD biosynthesis genes: nadR.
  NAD+ => NADP+. ATP + NAD+ <=> ADP + NADP+ (R00104, EC 2.7.1.23). Catalysed by NAD+ kinase: nadK (QL128_05975).
  NAD+ <=> NADP+. NADPH + NAD+ <=> NADP+ + NADH (R00112, EC 1.6.1.1). Catalysed by NAD(P) transhydrogenase: sthA (QL128_20140).
  NAD+ => Nicotinamide. NAD+ + Histone N6-acetyl-L-lysine + H2O <=> Nicotinamide + Histone-L-lysine + O-Acetyl-ADP-ribose + H+ (R10633, EC 2.3.1.286). Catalysed by NAD-dependent protein deacetylase/lipoamidase: cobB (QL128_07730).
  NAD+ => Nicotinamide. NAD+ + Protein N6-acetyl-L-lysine + H2O <=> Nicotinamide + Protein lysine + O-Acetyl-ADP-ribose + H+ (R10634, EC 2.3.1.286). Catalysed by NAD-dependent protein deacetylase/lipoamidase: cobB.
  NAD+ <=> NADP+. NADPH + NAD+ + H+ <=> NADP+ + NADH + H+ (R13176, EC 7.1.1.1). Catalysed by proton-translocating NAD(P)+ transhydrogenase subunit alpha: pntA (QL128_10565); proton-translocating NAD(P)+ transhydrogenase subunit beta: pntB (QL128_10560).
  Nicotinamide D-ribonucleotide => Nicotinate D-ribonucleotide. Nicotinamide D-ribonucleotide + H2O <=> Nicotinate D-ribonucleotide + Ammonia (R02322, EC 3.5.1.42). Catalysed by nicotinamide-nucleotide amidase: pncC (QL128_14325).
  Nicotinamide D-ribonucleotide => Nicotinamide-beta-riboside. Nicotinamide D-ribonucleotide + H2O <=> Nicotinamide-beta-riboside + Orthophosphate (R02323, EC 3.1.3.5). Catalysed by 5'/3'-nucleotidase: surE; 5'-nucleotidase / UDP-sugar diphosphatase: ushA.
  Nicotinamide-beta-riboside <=> Nicotinamide. Nicotinamide-beta-riboside + Orthophosphate <=> Nicotinamide + alpha-D-Ribose 1-phosphate (R02294, EC 2.4.2.1). Catalysed by purine-nucleoside phosphorylase: deoD.
  Nicotinamide-beta-riboside => Nicotinamide D-ribonucleotide. ATP + Nicotinamide-beta-riboside <=> ADP + Nicotinamide D-ribonucleotide (R02324, EC 2.7.1.22). Catalysed by HTH-type transcriptional regulator, transcriptional repressor of NAD biosynthesis genes: nadR.

The pathway described above: Nicotinate and nicotinamide metabolism - Xenorhabdus griffiniae
KEGG pathway xgr00760
Class: Metabolism > Metabolism of cofactors and vitamins
